A KEGG organism pathway
Organism: Capnocytophaga ochracea (Prokaryotes > Bacteria > Bacteroidota > Capnocytophaga)
Projected from a reference pathway through KEGG orthologs, so not all of it need apply to this organism.
Only part of this genome's gene assignments is listed here.

Reactions
L-Methionine => S-Adenosyl-L-methionine. Orthophosphate + Diphosphate + S-Adenosyl-L-methionine <=> ATP + L-Methionine + H2O (R00177, EC 2.5.1.6). Catalysed by S-adenosylmethionine synthetase: Coch_0271.
cis-beta-D-Glucosyl-2-hydroxycinnamate => cis-2-Hydroxycinnamate. cis-beta-D-Glucosyl-2-hydroxycinnamate + H2O <=> cis-2-Hydroxycinnamate + D-Glucose (R04998, EC 3.2.1.21). Catalysed by beta-glucosidase: Coch_0447, Coch_1012.

The pathway described above: Biosynthesis of various plant secondary metabolites - Capnocytophaga ochracea
KEGG pathway coc00999
Class: Metabolism > Biosynthesis of other secondary metabolites
